Organism: Cryobacterium fucosi. Proteins placed by automatic annotation (unreviewed entries).

Sub-pathway: isopentenyl diphosphate from 1-deoxy-D-xylulose 5-phosphate
Step 1 of 6: 1-deoxy-D-xylulose-5-phosphate reductoisomerase (EC 1.1.1.267). Genes: dxr (E3T48_10245, A0A4R9B6C5)
  2-C-methyl-D-erythritol 4-phosphate + NADP(+) = 1-deoxy-D-xylulose 5-phosphate + NADPH + H(+) [RHEA:13717]
Step 3 of 6: 4-(cytidine 5'-diphospho)-2-C-methyl-D-erythritol kinase (EC 2.7.1.148). Genes: ispE (E3T48_03655, A0A4R9BD04)
  4-CDP-2-C-methyl-D-erythritol + ATP = 4-CDP-2-C-methyl-D-erythritol 2-phosphate + ADP + H(+) [RHEA:18437]
Step 4 of 6: 2-C-methyl-D-erythritol 2,4-cyclodiphosphate synthase (EC 4.6.1.12); 2-C-methyl-D-erythritol 4-phosphate cytidylyltransferase (EC 2.7.7.60). Genes: ispDF (E3T48_09295, A0A4R9B762)
  4-CDP-2-C-methyl-D-erythritol 2-phosphate = 2-C-methyl-D-erythritol 2,4-cyclic diphosphate + CMP [RHEA:23864]
  2-C-methyl-D-erythritol 4-phosphate + CTP + H(+) = 4-CDP-2-C-methyl-D-erythritol + diphosphate [RHEA:13429]
Step 5 of 6: (E)-4-hydroxy-3-methylbut-2-enyl-diphosphate synthase (flavodoxin) (EC 1.17.7.3). Genes: ispG (E3T48_10275, A0A4R9B634)
  (2E)-4-hydroxy-3-methylbut-2-enyl diphosphate + oxidized [flavodoxin] + H2O + 2 H(+) = 2-C-methyl-D-erythritol 2,4-cyclic diphosphate + reduced [flavodoxin] [RHEA:43604]
Step 6 of 6: 4-hydroxy-3-methylbut-2-enyl diphosphate reductase (EC 1.17.7.4). Genes: ispH (E3T48_00605, A0A4R9BHZ5)
  dimethylallyl diphosphate + 2 oxidized [2Fe-2S]-[ferredoxin] + H2O = (2E)-4-hydroxy-3-methylbut-2-enyl diphosphate + 2 reduced [2Fe-2S]-[ferredoxin] + 2 H(+) [RHEA:24825]
  isopentenyl diphosphate + 2 oxidized [2Fe-2S]-[ferredoxin] + H2O = (2E)-4-hydroxy-3-methylbut-2-enyl diphosphate + 2 reduced [2Fe-2S]-[ferredoxin] + 2 H(+) [RHEA:24488]

Pathway: isopentenyl diphosphate biosynthesis via DXP pathway (isoprenoid biosynthesis) in Cryobacterium fucosi.
